# Protein biosynthesis > ribosome biogenesis > rRNA biosynthesis > post-transcriptional rRNA modification > methylation > C/D small nucleolar ribonucleoprotein (snoRNP) rRNA methylation complex > snoRNP scaffold component Nop56

Organism: Saccharum spontaneum
Source: MapMan bin assignment (PLAZA 5.0)

Genes assigned to this bin (3):
- Sspon.01G0009840-3D
- Sspon.01G0009840-2C
- Sspon.01G0009840-1A

Identifier: 17.1.1.2.1.5.2
Parent bin: Protein biosynthesis > ribosome biogenesis > rRNA biosynthesis > post-transcriptional rRNA modification > methylation > C/D small nucleolar ribonucleoprotein (snoRNP) rRNA methylation complex
